# Phytohormone action > signalling peptides > NCRP (non-cysteine-rich-peptide) category > PIP/PIPL-peptide activity > PIP/PIPL peptide receptor (RLK7)

Organism: Cucumis sativus
Source: MapMan bin assignment (MapMan store resource 536)

Genes assigned to this bin (2):
- csav3_3g048320
- csav3_7g007500

Identifier: 11.10.1.1.2
Parent bin: Phytohormone action > signalling peptides > NCRP (non-cysteine-rich-peptide) category > PIP/PIPL-peptide activity
